One subsystem of EMBL GEMs Paenibacillus pasadenensis DSM 19293, a genome-scale metabolic model of Paenibacillus pasadenensis DSM 19293: 33 reactions and 33 genes.
The model file names no subsystems; reactions are grouped by the subsystem or pathway that their identifiers have in BiGG, VMH, KEGG or MetaCyc, so a group may be only a fragment of its pathway.

reaction | equation | compartment | EC | gene rule | PMID
Acetylornithine deacetylase | N2-Acetyl-L-ornithine + H2O => Acetate + Ornithine | cytosol | 3.5.1.16 | WP_084137483.1 | -
Ornithine carbamoyltransferase | Carbamoyl phosphate + Ornithine <=> L-Citrulline + H+ + Phosphate | cytosol | 2.1.3.3 | WP_052333254.1 | -
Argininosuccinate synthase | L-Aspartate + ATP + L-Citrulline => AMP + N(omega)-(L-Arginino)succinate + H+ + Diphosphate | cytosol | 6.3.4.5 | WP_028599026.1 | -
Argininosuccinate lyase | N(omega)-(L-Arginino)succinate <=> L-Arginine + Fumarate | cytosol | 4.3.2.1 | WP_028599027.1 | -
Arginine decarboxylase | L-Arginine + H+ => Agmatine + CO2 | cytosol | 4.1.1.19 | WP_028596943.1 | -
Agmatinase | Agmatine + H2O => Putrescine + Urea | cytosol | 3.5.3.11 | WP_028600641.1 | -
Spermidine synthase | S-Adenosylmethioninamine + Putrescine => 5-Methylthioadenosine + H+ + Spermidine | cytosol | 2.5.1.16 | WP_028600642.1 | -
Methylthioadenosine nucleosidase | 5-Methylthioadenosine + H2O => 5-Methylthio-D-ribose + Adenine | cytosol | 3.2.2.9 | WP_028596928.1 | -
5-methylthioribose kinase | 5-Methylthio-D-ribose + ATP => ADP + H+ + 5-Methylthio-5-deoxy-D-ribose 1-phosphate | cytosol | 2.7.1.100 | WP_028599163.1 | -
5-methylthioribose-1-phosphate isomerase | 5-Methylthio-5-deoxy-D-ribose 1-phosphate <=> 5-Methylthio-5-deoxy-D-ribulose 1-phosphate | cytosol | 5.3.1.23 | WP_028599164.1 | -
5-Methylthio-5-deoxy-D-ribulose 1-phosphate dehydratase | 5-Methylthio-5-deoxy-D-ribulose 1-phosphate => H2O + 2,3-diketo-5-methylthio-1-phosphopentane | cytosol | 4.2.1.109 | WP_028599705.1 | -
Ornithine cyclodeaminase | Ornithine => Ammonium + L-Proline | cytosol | 4.3.1.12 | WP_028599211.1 | -
Ornithine transaminase | 2-Oxoglutarate + Ornithine => L-Glutamate + L-Glutamate 5-semialdehyde | cytosol | 2.6.1.13 | WP_028600750.1 | -
L-glutamate 5-semialdehyde dehydratase (spontaneous) | L-Glutamate 5-semialdehyde => 1-Pyrroline-5-carboxylate + H+ + H2O | cytosol | - | none (spontaneous) | -
1-pyrroline-5-carboxylate dehydrogenase | 1-Pyrroline-5-carboxylate + 2 H2O + NAD+ => L-Glutamate + H+ + NADH | cytosol | 1.5.1.12 | WP_028598843.1 | -
N-acetylglutamate synthase | Acetyl-CoA + L-Glutamate => N-Acetyl-L-glutamate + CoA + H+ | cytosol | 2.3.1.1 | WP_028597102.1 or WP_084137292.1 | -
Acetylglutamate kinase | N-Acetyl-L-glutamate + ATP => N-Acetyl-L-glutamyl 5-phosphate + ADP | cytosol | 2.7.2.8 | WP_028599023.1 | -
N-acetyl-g-glutamyl-phosphate reductase | N-Acetyl-L-glutamate 5-semialdehyde + NADP+ + Phosphate <=> N-Acetyl-L-glutamyl 5-phosphate + H+ + NADPH | cytosol | 1.2.1.38 | WP_028599021.1 | -
Acetylornithine transaminase | N2-Acetyl-L-ornithine + 2-Oxoglutarate <=> N-Acetyl-L-glutamate 5-semialdehyde + L-Glutamate | cytosol | 2.6.1.11 | WP_028599024.1 or WP_084137386.1 | -
N-acetylornithine deacetylase | N-Acetyl-L-glutamate 5-semialdehyde + H2O => Acetate + L-Glutamate 5-semialdehyde | cytosol | - | WP_084137483.1 | -
Glutamate 5-kinase | ATP + L-Glutamate => ADP + L-Glutamate 5-phosphate | cytosol | 2.7.2.11 | WP_084137424.1 | -
Glutamate-5-semialdehyde dehydrogenase | L-Glutamate 5-phosphate + H+ + NADPH => L-Glutamate 5-semialdehyde + NADP+ + Phosphate | cytosol | 1.2.1.41 | WP_052333417.1 | -
Glutamate 5 semialdehyde dehydrogenase | L-Glutamate 5-phosphate + H+ + NADH => L-Glutamate 5-semialdehyde + NAD+ + Phosphate | cytosol | 1.2.1.41 | WP_052333417.1 | -
2-keto-4-methylthiobutyrate transamination | L-Glutamate + 2-keto-4-methylthiobutyrate => 2-Oxoglutarate + L-Methionine | cytosol | 2.6.1.5, 2.6.1.57 | WP_028600684.1 | -
4-aminobutyrate transaminase | 4-Aminobutanoate + 2-Oxoglutarate => L-Glutamate + Succinic semialdehyde | cytosol | 2.6.1.19 | WP_084137386.1 | -
Gamma-hydroxybutyrate dehydrogenase (NADH) | H+ + NADH + Succinic semialdehyde <=> Gamma-hydroxybutyrate + NAD+ | cytosol | 1.1.1.61 | - | -
Succinate-semialdehyde dehydrogenase (NAD) | H2O + NAD+ + Succinic semialdehyde => 2 H+ + NADH + Succinate | cytosol | 1.2.1.24 | WP_028599674.1 or WP_028599958.1 | -
Succinate-semialdehyde dehydrogenase (NADP) | H2O + NADP+ + Succinic semialdehyde => 2 H+ + NADPH + Succinate | cytosol | 1.2.1.79 | WP_028599674.1 | -
Pyrroline-5-carboxylate reductase | 1-Pyrroline-5-carboxylate + 2 H+ + NADPH => NADP+ + L-Proline | cytosol | 1.5.1.2 | WP_028597148.1 or WP_028599702.1 | -
Pyrroline-5-carboxylate reductase(nadh) | 1-Pyrroline-5-carboxylate + 2 H+ + NADH => NAD+ + L-Proline | cytosol | 1.5.99.8 | WP_028597148.1 | -
Adenosylmethionine decarboxylase | S-Adenosyl-L-methionine + H+ => S-Adenosylmethioninamine + CO2 | cytosol | 4.1.1.50 | WP_028597487.1 or WP_028600743.1 | -
Aminopeptidase (pro-gly) | H2O + L-Prolinylglycine => Glycine + L-Proline | cytosol | - | WP_028599836.1 or WP_028599923.1 | -
Carbamoyl-phosphate synthase (glutamine-hydrolysing) | 2 ATP + L-Glutamine + H2O + Bicarbonate => 2 ADP + Carbamoyl phosphate + L-Glutamate + 2 H+ + Phosphate | cytosol | 6.3.5.5 | WP_028596984.1 and WP_028596985.1 | -

Subsystem: Arginine and proline metabolism